# Cell wall organisation > hemicellulose > heteromannan > biosynthesis > mannan synthase activities > mannan synthase (CSLD)

Organism: Solanum lycopersicum
Source: MapMan bin assignment (MapMan store resource 539)

Genes assigned to this bin (7):
- LOC101243911 (cellulose synthase-like protein D3)
- LOC101247596 (cellulose synthase-like protein D3)
- LOC101249747 (cellulose synthase-like protein D3)
- LOC101249758 (cellulose synthase-like protein D4)
- LOC101254142 (cellulose synthase-like protein D4)
- LOC101261522 (cellulose synthase-like protein D1)
- LOC101262856 (cellulose synthase-like protein D5)

Identifier: 21.2.3.1.1.2
Parent bin: Cell wall organisation > hemicellulose > heteromannan > biosynthesis > mannan synthase activities
